RNA processing > RNA modification > snRNA maturation > DSP snRNA processing complex
Oryza sativa Japonica Group, MapMan bin assignment (MapMan store resource 541)

Identifier: 16.2.3.1
Parent bin: RNA processing > RNA modification > snRNA maturation
Child terms with annotated genes: RNA processing > RNA modification > snRNA maturation > DSP snRNA processing complex > component DSP1 (1); RNA processing > RNA modification > snRNA maturation > DSP snRNA processing complex > component DSP2 (1); RNA processing > RNA modification > snRNA maturation > DSP snRNA processing complex > component DSP3/SIEL (1); RNA processing > RNA modification > snRNA maturation > DSP snRNA processing complex > component DSP4 (1); RNA processing > RNA modification > snRNA maturation > DSP snRNA processing complex > nuclease component CPSF73-I (1)

RNA processing > RNA modification > snRNA maturation > DSP snRNA processing complex > component DSP1 (1):
- LOC4326768 (uncharacterized LOC4326768)

RNA processing > RNA modification > snRNA maturation > DSP snRNA processing complex > component DSP2 (1):
LOC4349898

RNA processing > RNA modification > snRNA maturation > DSP snRNA processing complex > component DSP3/SIEL (1):
LOC4332448

RNA processing > RNA modification > snRNA maturation > DSP snRNA processing complex > component DSP4 (1):
LOC4332221

RNA processing > RNA modification > snRNA maturation > DSP snRNA processing complex > nuclease component CPSF73-I (1):
- LOC4334816 (cleavage and polyadenylation specificity factor subunit 3-I)
